Organism: Streptomyces tirandamycinicus. Proteins placed by automatic annotation (unreviewed entries).

Sub-pathway: protein N(6)-(lipoyl)lysine from octanoyl-[acyl-carrier-protein]
Step 1 of 2: lipoyl(octanoyl) transferase (EC 2.3.1.181). Genes: lipB (DDW44_04270, A0A2S1SNX3)
  octanoyl-[ACP] + L-lysyl-[protein] = N(6)-octanoyl-L-lysyl-[protein] + holo-[ACP] + H(+) [RHEA:17665]
Step 2 of 2: lipoyl synthase (EC 2.8.1.8). Genes: lipA (DDW44_04275, A0A2S1SNX7)
  [[Fe-S] cluster scaffold protein carrying a second [4Fe-4S](2+) cluster] + N(6)-octanoyl-L-lysyl-[protein] + 2 oxidized [2Fe-2S]-[ferredoxin] + 2 S-adenosyl-L-methionine + 4 H(+) = [[Fe-S] cluster scaffold protein] + N(6)-[(R)-dihydrolipoyl]-L-lysyl-[protein] + 4 Fe(3+) + 2 hydrogen sulfide + 2 5'-deoxyadenosine + 2 L-methionine + 2 reduced [2Fe-2S]-[ferredoxin] [RHEA:16585]

Pathway: protein lipoylation via endogenous pathway (protein modification) in Streptomyces tirandamycinicus.
